Ribosome 50S subunit in Oceanirhabdus W0125-5

Genome GCF_027938815.1 (Clostridia); 33 of 33 orthologous groups present.

- RplA, Ribosomal protein L1 (COG0081): OW730_RS04270 (WP_271227829.1, 231 aa)
- RplB, Ribosomal protein L2 (COG0090): OW730_RS04340 (WP_271227841.1, 275 aa)
- RplC, Ribosomal protein L3 (COG0087): OW730_RS04325 (WP_271227838.1, 209 aa)
- RplD, Ribosomal protein L4 (COG0088): OW730_RS04330 (WP_271227839.1, 206 aa)
- RplE, Ribosomal protein L5 (COG0094): OW730_RS04385 (WP_271227850.1, 181 aa)
- RplF, Ribosomal protein L6P/L9E (COG0097): OW730_RS04400 (WP_271227853.1, 179 aa)
- RplI, Ribosomal protein L9 (COG0359): OW730_RS02220 (WP_271227474.1, 147 aa)
- RplJ, Ribosomal protein L10 (COG0244): OW730_RS04275 (WP_271229515.1, 158 aa)
- RplK, Ribosomal protein L11 (COG0080): OW730_RS04265 (WP_271227828.1, 141 aa)
- RplL, Ribosomal protein L7/L12 (COG0222): OW730_RS04280 (WP_271227830.1, 120 aa)
- RplM, Ribosomal protein L13 (COG0102): OW730_RS04495 (WP_271227871.1, 144 aa)
- RplN, Ribosomal protein L14 (COG0093): OW730_RS04375 (WP_271227848.1, 124 aa)
- RplO, Ribosomal protein L15 (COG0200): OW730_RS04420 (WP_271227857.1, 146 aa)
- RplP, Ribosomal protein L16/L10AE (COG0197): OW730_RS04360 (WP_271227845.1, 144 aa)
- RplQ, Ribosomal protein L17 (COG0203): OW730_RS04470 (WP_271227866.1, 113 aa)
- RplR, Ribosomal protein L18 (COG0256): OW730_RS04405 (WP_271227854.1, 120 aa)
- RplS, Ribosomal protein L19 (COG0335): OW730_RS14020 (WP_271224681.1, 117 aa)
- RplT, Ribosomal protein L20 (COG0292): OW730_RS11870 (WP_271229224.1, 119 aa)
- RplU, Ribosomal protein L21 (COG0261): OW730_RS19465 (WP_271225708.1, 103 aa)
- RplV, Ribosomal protein L22 (COG0091): OW730_RS04350 (WP_271227843.1, 112 aa)
- RplW, Ribosomal protein L23 (COG0089): OW730_RS04335 (WP_271227840.1, 99 aa)
- RplX, Ribosomal protein L24 (COG0198): OW730_RS04380 (WP_271227849.1, 104 aa)
- RplY, Ribosomal protein L25 (general stress protein Ctc) (COG1825): OW730_RS11980 (WP_271229246.1, 199 aa)
- RpmA, Ribosomal protein L27 (COG0211): OW730_RS19455 (WP_271225706.1, 98 aa)
- RpmB, Ribosomal protein L28 (COG0227): OW730_RS13895 (WP_271224657.1, 63 aa)
- RpmC, Ribosomal protein L29 (COG0255): OW730_RS04365 (WP_271227846.1, 70 aa)
- RpmD, Ribosomal protein L30/L7E (COG1841): OW730_RS04415 (WP_271227856.1, 59 aa)
- RpmE, Ribosomal protein L31 (COG0254): OW730_RS06815 (WP_271228313.1, 70 aa)
- RpmF, Ribosomal protein L32 (COG0333): OW730_RS13955 (WP_271224669.1, 60 aa)
- RpmG, Ribosomal protein L33 (COG0267): OW730_RS04250 (WP_250858658.1, 49 aa)
- RpmH, Ribosomal protein L34 (COG0230): OW730_RS02115 (WP_250861512.1, 44 aa)
- RpmI, Ribosomal protein L35 (COG0291): OW730_RS11865 (WP_271229223.1, 65 aa)
- RpmJ, Ribosomal protein L36 (COG0257): OW730_RS04445 (WP_003448032.1, 37 aa)
